Pathway: Sulfur metabolism - Nocardioides rotundus
KEGG pathway nro00920
Organism: Nocardioides rotundus (Prokaryotes > Bacteria > Actinomycetota > Nocardioides)
The steps and any description are KEGG's general ones. This genome's genes are matched to them by orthology.
Only part of this genome's gene assignments is listed here.
Class: Metabolism > Energy metabolism

Sulfur is an essential element for life and the metabolism of organic sulfur compounds plays an important role in the global sulfur cycle. Sulfur occurs in various oxidation states ranging from +6 in sulfate to -2 in sulfide (H2S). Sulfate reduction can occur in both an energy consuming assimilatory pathway and an energy producing dissimilatory pathway. The assimilatory pathway, which is found in a wide range of organisms, produces reduced sulfur compounds for the biosynthesis of S-containing amino acids and does not lead to direct excretion of sulfide. In the dissimilatory pathway, which is restricted to obligatory anaerobic bacterial and archaeal lineages, sulfate (or sulfur) is the terminal electron acceptor of the respiratory chain producing large quantities of inorganic sulfide. Both pathways start from the activation of sulfate by reaction with ATP to form adenylyl sulfate (APS). In the assimilatory pathway APS is converted to 3'-phosphoadenylyl sulfate (PAPS) and then reduced to sulfite, and sulfite is further reduced to sulfide by the assimilatory sulfite reductase. In the dissimilatory pathway APS is directly reduced to sulfite, and sulfite is further reduced to sulfide by the dissimilatory sulfite reductase. The capacity for oxidation of sulfur is quite widespread among bacteria and archaea, comprising phototrophs and chemolithoautotrophs. The SOX (sulfur-oxidation) system is a well-known sulfur oxidation pathway and is found in both photosynthetic and non-photosynthetic sulfur-oxidizing bacteria. Green sulfur bacteria and purple sulfur bacteria carry out anoxygenic photosynthesis with reduced sulfur compounds such as sulfide and elemental sulfur, as well as thiosulfate (in some species with the SOX system), as the electron donor for photoautotrophic growth. In some chemolithoautotrophic sulfur oxidizers (such as Thiobacillus denitrificans), it has been suggested that dissimilatory sulfur reduction enzymes operate in the reverse direction, forming a sulfur oxidation pathway from sulfite to APS and then to sulfate.

## Assimilatory sulfate reduction, sulfate => H2S (module M00176, partly present)
1) Sulfate <=> Adenylyl sulfate. ATP + Sulfate <=> Diphosphate + Adenylyl sulfate (R00529, EC 2.7.7.4). Catalysed by sulfate adenylyltransferase subunit 1: cysN (K8W59_15490); sulfate adenylyltransferase subunit 2: cysD (K8W59_15485); sulfate adenylyltransferase: cysC (K8W59_15475).
2) Adenylyl sulfate => 3'-Phosphoadenylyl sulfate. Reaction R00509.
3) 3'-Phosphoadenylyl sulfate => Sulfite. Thioredoxin + 3'-Phosphoadenylyl sulfate <=> Thioredoxin disulfide + Sulfite + Adenosine 3',5'-bisphosphate (R02021, EC 1.8.4.8). Catalysed by phosphoadenosine phosphosulfate reductase: K8W59_07125.
4) Sulfite <=> Hydrogen sulfide. Hydrogen sulfide + 6 Oxidized ferredoxin + 3 H2O <=> Sulfite + 6 Reduced ferredoxin + 6 H+ (R00859, EC 1.8.7.1). Catalysed by sulfite reductase (ferredoxin): K8W59_07135.

## Further reactions
- 3'-Phosphoadenylyl sulfate => Adenylyl sulfate. 3'-Phosphoadenylyl sulfate + H2O <=> Adenylyl sulfate + Orthophosphate (R00508, EC 3.1.3.7). Catalysed by 3'(2'), 5'-bisphosphate nucleotidase: K8W59_03475.
- O-Succinyl-L-homoserine + Hydrogen sulfide => Succinate + L-Homocysteine. O-Succinyl-L-homoserine + Hydrogen sulfide <=> L-Homocysteine + Succinate (R01288, EC 2.5.1.48). Catalysed by cystathionine gamma-synthase: K8W59_03710, K8W59_13695.
- Thiosulfate => Sulfite. Thiosulfate + Cyanide ion <=> Sulfite + Thiocyanate (R01931, EC 2.8.1.1). Catalysed by thiosulfate/3-mercaptopyruvate sulfurtransferase: K8W59_15555.
- L-Homoserine => O-Succinyl-L-homoserine. Succinyl-CoA + L-Homoserine <=> CoA + O-Succinyl-L-homoserine (R01777, EC 2.3.1.46). Catalysed by homoserine O-acetyltransferase/O-succinyltransferase: K8W59_15540.
- Alkanesulfonate => Sulfite. Alkanesulfonate + Reduced FMN + Oxygen <=> Aldehyde + FMN + Sulfite + H2O (R07210, EC 1.14.14.5). Catalysed by FMN reductase: K8W59_03275, K8W59_18350; alkanesulfonate monooxygenase: K8W59_03270, K8W59_07830.
- Dimethyl sulfone => Methanesulfonic acid. Dimethyl sulfone + 2 Reduced FMN + 2 Oxygen <=> Methanesulfonic acid + Formaldehyde + 2 FMN + 2 H2O (R10203, EC 1.14.14.35). Catalysed by dimethylsulfone monooxygenase: sfnG (K8W59_03260).
- Methanesulfonic acid => Sulfite. Methanesulfonic acid + Reduced FMN + Oxygen <=> FMN + Sulfite + H2O + Formaldehyde (R10206, EC 1.14.14.34, 1.14.14.5). Catalysed by FMN reductase: K8W59_03275, K8W59_18350; alkanesulfonate monooxygenase: K8W59_03270, K8W59_07830.

## Other genes on the map
- K8W59_01065: ABC transporter substrate-binding protein [K15551]
- K8W59_01100: ABC transporter substrate-binding protein [K15551]
- K8W59_01095: ABC transporter permease subunit [K15552]
- K8W59_03520: ABC transporter substrate-binding protein [K15553]
- K8W59_07835: ABC transporter substrate-binding protein [K15553]
- K8W59_03525: ABC transporter permease [K15554]
- K8W59_07845: ABC transporter permease [K15554]
- K8W59_01105: ABC transporter ATP-binding protein [K15555; EC 7.6.2.14]
- K8W59_03530: ABC transporter ATP-binding protein [K15555; EC 7.6.2.14]
- K8W59_07840: ABC transporter ATP-binding protein [K15555; EC 7.6.2.14]
